Valine, leucine and isoleucine biosynthesis - Leucobacter aridicollis
KEGG pathway lari00290
Organism: Leucobacter aridicollis (Prokaryotes > Bacteria > Actinomycetota > Leucobacter)
Projected from a reference pathway through KEGG orthologs, so not all of it need apply to this organism.
Class: Metabolism > Amino acid metabolism

Valine/isoleucine biosynthesis, pyruvate => valine / 2-oxobutanoate => isoleucine (module M00019, complete in this genome)
1) Pyruvate => (S)-2-Acetolactate. (S)-2-Acetolactate + CO2 <=> 2 Pyruvate (R00226, EC 2.2.1.6). Catalysed by acetolactate synthase I/II/III large subunit: KI794_02835, KI794_03125, KI794_11120, KI794_14350; acetolactate synthase I/III small subunit: ilvN (KI794_11115).
2) (S)-2-Acetolactate <=> 3-Hydroxy-3-methyl-2-oxobutanoic acid (R05071, EC 1.1.1.86). Catalysed by ketol-acid reductoisomerase: ilvC (KI794_11110).
3) 3-Hydroxy-3-methyl-2-oxobutanoic acid <=> (R)-2,3-Dihydroxy-3-methylbutanoate. (R)-2,3-Dihydroxy-3-methylbutanoate + NADP+ <=> 3-Hydroxy-3-methyl-2-oxobutanoic acid + NADPH + H+ (R04440, EC 1.1.1.86). Catalysed by ketol-acid reductoisomerase: ilvC.
Alternative to steps 2-3: (S)-2-Acetolactate => (R)-2,3-Dihydroxy-3-methylbutanoate. (R)-2,3-Dihydroxy-3-methylbutanoate + NADP+ <=> (S)-2-Acetolactate + NADPH + H+ (R04439, EC 1.1.1.86). Catalysed by ketol-acid reductoisomerase: ilvC.
4) (R)-2,3-Dihydroxy-3-methylbutanoate => 3-Methyl-2-oxobutanoic acid. (R)-2,3-Dihydroxy-3-methylbutanoate <=> 3-Methyl-2-oxobutanoic acid + H2O (R04441, EC 4.2.1.9). Catalysed by dihydroxy-acid dehydratase: ilvD (KI794_07815), ilvD (KI794_11125).
5) 3-Methyl-2-oxobutanoic acid => L-Valine. L-Valine + 2-Oxoglutarate <=> 3-Methyl-2-oxobutanoic acid + L-Glutamate (R01214, EC 2.6.1.42). Catalysed by branched-chain amino acid aminotransferase: KI794_06625.
6) New starting compound: 2-Oxobutanoate => (S)-2-Aceto-2-hydroxybutanoate. Pyruvate + 2-Oxobutanoate <=> (S)-2-Aceto-2-hydroxybutanoate + CO2 (R08648, EC 2.2.1.6). Catalysed by acetolactate synthase I/II/III large subunit: KI794_02835, KI794_03125, KI794_11120, KI794_14350; acetolactate synthase I/III small subunit: ilvN.
7) (S)-2-Aceto-2-hydroxybutanoate <=> (R)-3-Hydroxy-3-methyl-2-oxopentanoate (R05069, EC 1.1.1.86). Catalysed by ketol-acid reductoisomerase: ilvC.
8) (R)-3-Hydroxy-3-methyl-2-oxopentanoate <=> (R)-2,3-Dihydroxy-3-methylpentanoate. (R)-2,3-Dihydroxy-3-methylpentanoate + NADP+ <=> (R)-3-Hydroxy-3-methyl-2-oxopentanoate + NADPH + H+ (R05068, EC 1.1.1.86). Catalysed by ketol-acid reductoisomerase: ilvC.
9) (R)-2,3-Dihydroxy-3-methylpentanoate => (S)-3-Methyl-2-oxopentanoic acid. (R)-2,3-Dihydroxy-3-methylpentanoate <=> (S)-3-Methyl-2-oxopentanoic acid + H2O (R05070, EC 4.2.1.9). Catalysed by dihydroxy-acid dehydratase: ilvD.
10) (S)-3-Methyl-2-oxopentanoic acid => L-Isoleucine. L-Isoleucine + 2-Oxoglutarate <=> (S)-3-Methyl-2-oxopentanoic acid + L-Glutamate (R02199, EC 2.6.1.42). Catalysed by branched-chain amino acid aminotransferase: KI794_06625.

Leucine biosynthesis, 2-oxoisovalerate => 2-oxoisocaproate (module M00432, complete in this genome)
1) 3-Methyl-2-oxobutanoic acid + Acetyl-CoA => alpha-Isopropylmalate. alpha-Isopropylmalate + CoA <=> Acetyl-CoA + 3-Methyl-2-oxobutanoic acid + H2O (R01213, EC 2.3.3.13). Catalysed by 2-isopropylmalate synthase: KI794_04270, leuA (KI794_08570).
2) alpha-Isopropylmalate <=> (2R,3S)-3-Isopropylmalate. alpha-Isopropylmalate <=> 2-Isopropylmaleate + H2O (R03968, EC 4.2.1.33). Catalysed by 3-isopropylmalate/(R)-2-methylmalate dehydratase large subunit: leuC (KI794_09150); 3-isopropylmalate/(R)-2-methylmalate dehydratase small subunit: leuD (KI794_09145). Then: (2R,3S)-3-Isopropylmalate <=> 2-Isopropylmaleate + H2O (R04001, EC 4.2.1.33). Catalysed by 3-isopropylmalate/(R)-2-methylmalate dehydratase large subunit: leuC; 3-isopropylmalate/(R)-2-methylmalate dehydratase small subunit: leuD.
3) (2R,3S)-3-Isopropylmalate => 4-Methyl-2-oxopentanoate. (2R,3S)-3-Isopropylmalate + NAD+ <=> (2S)-2-Isopropyl-3-oxosuccinate + NADH + H+ (R04426, EC 1.1.1.85). Catalysed by 3-isopropylmalate dehydrogenase: KI794_02970, KI794_06620. Then: 4-Methyl-2-oxopentanoate + CO2 <=> (2S)-2-Isopropyl-3-oxosuccinate (R01652). Non-enzymatic.

Isoleucine biosynthesis, pyruvate => 2-oxobutanoate (module M00535, partly present)
1) Pyruvate => (R)-2-Methylmalate. Reaction R07399. No gene is listed for this step.
2) (R)-2-Methylmalate => 2-Methylmaleate. (R)-2-Methylmalate <=> 2-Methylmaleate + H2O (R03896, EC 4.2.1.35). Catalysed by 3-isopropylmalate/(R)-2-methylmalate dehydratase large subunit: leuC; 3-isopropylmalate/(R)-2-methylmalate dehydratase small subunit: leuD.
3) 2-Methylmaleate => D-erythro-3-Methylmalate. 2-Methylmaleate + H2O <=> D-erythro-3-Methylmalate (R03898, EC 4.2.1.35). Catalysed by 3-isopropylmalate/(R)-2-methylmalate dehydratase large subunit: leuC; 3-isopropylmalate/(R)-2-methylmalate dehydratase small subunit: leuD.
4) D-erythro-3-Methylmalate => 2-Oxobutanoate. 2-Oxobutanoate + CO2 + NADH + H+ <=> D-erythro-3-Methylmalate + NAD+ (R00994, EC 1.1.1.85). Catalysed by 3-isopropylmalate dehydrogenase: KI794_02970, KI794_06620.

Further reactions
L-Threonine => 2-Oxobutanoate. L-Threonine <=> 2-Oxobutanoate + Ammonia (R00996, EC 4.3.1.19). Catalysed by threonine dehydratase: KI794_02600, KI794_08010.
3-Methyl-2-oxobutanoic acid <=> L-Valine. L-Valine + Pyruvate <=> 3-Methyl-2-oxobutanoic acid + L-Alanine (R01215, EC 2.6.1.66). Catalysed by alanine-synthesizing transaminase: KI794_14845.
3-Methyl-2-oxobutanoic acid => L-Valine. L-Valine + H2O + NAD+ <=> 3-Methyl-2-oxobutanoic acid + Ammonia + NADH + H+ (R01434, EC 1.4.1.9). Catalysed by leucine dehydrogenase: KI794_05640.
(S)-3-Methyl-2-oxopentanoic acid => L-Isoleucine. L-Isoleucine + NAD+ + H2O <=> (S)-3-Methyl-2-oxopentanoic acid + Ammonia + NADH + H+ (R02196, EC 1.4.1.9). Catalysed by leucine dehydrogenase: KI794_05640.
L-Leucine <=> 4-Methyl-2-oxopentanoate. L-Leucine + H2O + NAD+ <=> 4-Methyl-2-oxopentanoate + Ammonia + NADH + H+ (R01088, EC 1.4.1.9). Catalysed by leucine dehydrogenase: KI794_05640.
L-Leucine <=> 4-Methyl-2-oxopentanoate. L-Leucine + 2-Oxoglutarate <=> 4-Methyl-2-oxopentanoate + L-Glutamate (R01090, EC 2.6.1.42). Catalysed by branched-chain amino acid aminotransferase: KI794_06625.

Modules complete in this genome
Valine/isoleucine biosynthesis, pyruvate => valine / 2-oxobutanoate => isoleucine (M00019)
Isoleucine biosynthesis, threonine => 2-oxobutanoate => isoleucine (M00570)
Leucine biosynthesis, 2-oxoisovalerate => 2-oxoisocaproate (M00432)
